Organism: Solanum lycopersicum
Source: MapMan bin assignment (MapMan store resource 539)

Genes assigned to this bin (2):
- LOC101249494 (protein BLISTER)
- LOC101265716 (protein BLISTER-like)

MapMan bin: Chromatin organisation > post-translational histone modification > histone methylation > lysine methylation > class-I histone methyltransferase activities > PRC2 histone methylation complex > associated protein factors > chromatin-silencing modulator (BLI)
Identifier: 12.3.1.1.2.1.2.3
Parent bin: Chromatin organisation > post-translational histone modification > histone methylation > lysine methylation > class-I histone methyltransferase activities > PRC2 histone methylation complex > associated protein factors
